MapMan bin: Vesicle trafficking > post-Golgi trafficking > vesicle tethering > RAB-GTPase membrane association > RAB-GTPase geranylgeranyltransferase (RGT) complex > subunit beta
Species: Malus domestica
Database: MapMan bin assignment (PLAZA 5.0)
Identifier: 22.3.4.4.1.2
Parent bin: Vesicle trafficking > post-Golgi trafficking > vesicle tethering > RAB-GTPase membrane association > RAB-GTPase geranylgeranyltransferase (RGT) complex

Genes assigned to this bin (2):
- MD09G1102700
- MD06G1221400
